Organism: Gallaecimonas xiamenensis 3-C-1. Proteins placed by automatic annotation (unreviewed entries).

Sub-pathway: phosphatidylethanolamine from CDP-diacylglycerol
Step 2 of 2: phosphatidylserine decarboxylase (EC 4.1.1.65). Genes: psd (B3C1_19084, K2IBH6)
  a 1,2-diacyl-sn-glycero-3-phospho-L-serine + H(+) = a 1,2-diacyl-sn-glycero-3-phosphoethanolamine + CO2 [RHEA:20828]

Pathway: phosphatidylethanolamine biosynthesis (phospholipid metabolism) in Gallaecimonas xiamenensis 3-C-1.
